Path2Models BMID000000141402: Peptidoglycan biosynthesis
Organism: Burkholderia sp. (strain 383)
14 reactions and 30 genes.
The model assigns no subsystems; reactions are grouped by the KEGG pathway of their KEGG reaction, so a group may be only a fragment of its pathway. Arrows are two-way because the pipeline did not curate directions.

1. UDP-N-acetylmuramoyl-L-alanyl-D-glutamyl-meso-2,6-diaminoheptanedioate:D-alanyl-D-alanine ligase(ADP-forming), EC 6.3.2.10, 6.3.2.15
   H(+) + UDP-N-acetylmuramoyl-L-alanyl-D-glutamyl-6-carboxy-L-lysyl-D-alanyl-D-alanine + ADP + phosphate ⇌ UDP-N-acetylmuramoyl-L-alanyl-D-gamma-glutamyl-meso-2,6-diaminoheptanedioate(4-) + ATP + D-alanyl-D-alanine  (intracellular)
   Genes: Bcep18194_A3641 or MetaCyc_GHLS_481_MONOMER

2. D-alanine:D-alanine ligase (ADP-forming), EC 6.3.2.4
   H(+) + D-alanyl-D-alanine + ADP + phosphate ⇌ 2 D-alanine zwitterion + ATP  (intracellular)
   Genes: Bcep18194_A3647 or Bcep18194_C6870 or MetaCyc_GHLS_487_MONOMER or MetaCyc_GHLS_6954_MONOMER

3. UDP-N-acetylmuramoyl-L-alanyl-D-glutamyl-L-lysine:alanyl-D-alanine ligase (ADP-forming), EC 6.3.2.10
   H(+) + ADP + UDP-N-acetyl-alpha-D-muramoyl-L-alanyl-gamma-D-glutamyl-L-lysyl-D-alanyl-D-alanine + phosphate ⇌ ATP + D-alanyl-D-alanine + UDP-N-acetylmuramoyl-L-alanyl-D-gamma-glutamyl-L-lysine(3-)  (intracellular)
   Genes: Bcep18194_A3641

4. UDP-N-acetylmuramoyl-L-alanyl-D-glutamate:(L)-meso-2,6-diaminoheptanedioate gamma-ligase (ADP-forming), EC 6.3.2.13
   H(+) + UDP-N-acetylmuramoyl-L-alanyl-D-gamma-glutamyl-meso-2,6-diaminoheptanedioate(4-) + ADP + phosphate ⇌ ATP + meso-2,6-diaminopimelic acid dizwitterion + UDP-N-acetylmuramoyl-L-alanyl-D-glutamate(4-)  (intracellular)
   Genes: Bcep18194_A3640 or MetaCyc_GHLS_480_MONOMER

5. UDP-N-acetylmuramoyl-L-alanine:D-glutamate ligase(ADP-forming), EC 6.3.2.9
   H(+) + ADP + phosphate + UDP-N-acetylmuramoyl-L-alanyl-D-glutamate(4-) ⇌ UDP-N-acetylmuramoyl-L-alaninate(3-) + ATP + D-glutamate  (intracellular)
   Genes: Bcep18194_A3643 or MetaCyc_GHLS_483_MONOMER

6. UDP-N-acetylmuramate:L-alanine ligase (ADP-forming), EC 6.3.2.8
   H(+) + UDP-N-acetylmuramoyl-L-alaninate(3-) + ADP + phosphate ⇌ ATP + L-alanine zwitterion + UDP-N-acetyl-alpha-D-muramate  (intracellular)
   Genes: Bcep18194_A3646 or MetaCyc_GHLS_486_MONOMER or MetaCyc_GHLS_533_MONOMER

7. UDP-N-acetylmuramate:NADP+ oxidoreductase, EC 1.1.1.158
   H(+) + NADH(2-) + UDP-N-acetyl-3-O-(1-carboxylatovinyl)-alpha-D-glucosamine ⇌ UDP-N-acetyl-alpha-D-muramate + NAD(+)  (intracellular)
   Genes: Bcep18194_A5886

8. UDP-N-acetylmuramate:NADP+ oxidoreductase, EC 1.1.1.158
   H(+) + UDP-N-acetyl-3-O-(1-carboxylatovinyl)-alpha-D-glucosamine + NADPH ⇌ NADP(+) + UDP-N-acetyl-alpha-D-muramate  (intracellular)
   Genes: Bcep18194_A5886 or MetaCyc_GHLS_2773_MONOMER

9. undecaprenyl-diphosphate phosphohydrolase, EC 3.6.1.27
   H2O + Undecaprenyl diphosphate ⇌ H(+) + ditrans,octacis-undecaprenyl phosphate + phosphate  (intracellular)
   Genes: Bcep18194_A4021 or Bcep18194_A4462 or MetaCyc_GHLS_6586_MONOMER or MetaCyc_GHLS_862_MONOMER or MetaCyc_GHLS_1318_MONOMER

10. UDPMurAc(oyl-L-Ala-D-gamma-Glu-L-Lys-D-Ala-D-Ala):undecaprenyl-phosphate phospho-N-acetylmuramoyl-pentapeptide-transferase, EC 2.7.8.13
   undecaprenyldiphosphonato-N-acetylmuramoyl-L-alanyl-D-gamma-glutamyl-L-lysyl-D-alanyl-D-alanine + UMP(2-) ⇌ UDP-N-acetyl-alpha-D-muramoyl-L-alanyl-gamma-D-glutamyl-L-lysyl-D-alanyl-D-alanine + ditrans,octacis-undecaprenyl phosphate  (intracellular)
   Genes: Bcep18194_A3642 or Bcep18194_A3983

11. UDP-N-acetylmuramoyl-L-alanyl-gamma-D-glutamyl-meso-2,6-diaminopimeloyl-D-alanyl-D-alanine:undecaprenyl-phosphate phospho-N-acetylmuramoyl-pentapeptide-transferase, EC 2.7.8.13
   UDP-N-acetylmuramoyl-L-alanyl-D-glutamyl-6-carboxy-L-lysyl-D-alanyl-D-alanine + ditrans,octacis-undecaprenyl phosphate ⇌ N-acetylmuramoyl-L-alanyl-D-glutamyl-meso-2,6-diaminopimelyl-D-alanyl-D-alanine-diphosphoundecaprenol + UMP(2-)  (intracellular)
   Genes: Bcep18194_A3642 or Bcep18194_A3983 or MetaCyc_GHLS_482_MONOMER or MetaCyc_GHLS_825_MONOMER

12. UDP-N-acetyl-D-glucosamine:undecaprenyl-diphospho-N-acetylmuramoyl-L-alanyl-gamma-D-glutamyl-meso-2,6-diaminopimeloyl-D-alanyl-D-alanine 4-beta-N-acetylglucosaminlytransferase, EC 2.4.1.227
   H(+) + N-acetylmuramoyl-L-alanyl-D-glutamyl-meso-2,6-diaminopimelyl-D-alanyl-D-alanine-diphosphoundecaprenyl-N-acetylglucosamine + UDP ⇌ N-acetylmuramoyl-L-alanyl-D-glutamyl-meso-2,6-diaminopimelyl-D-alanyl-D-alanine-diphosphoundecaprenol + UDP-N-acetyl-alpha-D-glucosamine(2-)  (intracellular)
   Genes: Bcep18194_A3645 or MetaCyc_GHLS_485_MONOMER

13. Phosphoenolpyruvate:UDP-N-acetyl-D-glucosamine 1-carboxyvinyl-transferase, EC 2.5.1.7
   UDP-N-acetyl-alpha-D-glucosamine(2-) + phosphoenolpyruvate ⇌ UDP-N-acetyl-3-O-(1-carboxylatovinyl)-alpha-D-glucosamine + phosphate  (intracellular)
   Genes: Bcep18194_A3521 or Bcep18194_B1627 or MetaCyc_GHLS_5046_MONOMER or MetaCyc_GHLS_355_MONOMER

14. UDP-N-acetyl-D-glucosamine:N-acetyl-alpha-D-muramyl(oyl-L-Ala-gamma-D-Glu-L-Lys-D-Ala-D-Ala)-diphosphoundecaprenol 4-beta-N-acetylglucosaminlytransferase, EC 2.4.1.227
   H(+) + undecaprenyldiphosphonato-N-acetyl-(N-acetylglucosaminyl)muramoyl-L-alanyl-gamma-D-glutamyl-L-lysyl-D-alanyl-D-alanine + UDP ⇌ undecaprenyldiphosphonato-N-acetylmuramoyl-L-alanyl-D-gamma-glutamyl-L-lysyl-D-alanyl-D-alanine + UDP-N-acetyl-alpha-D-glucosamine(2-)  (intracellular)
   Genes: Bcep18194_A3645 or MetaCyc_GHLS_485_MONOMER

Genes: Bcep18194_A3641, MetaCyc_GHLS_481_MONOMER, Bcep18194_A3640, MetaCyc_GHLS_480_MONOMER, Bcep18194_A3646, MetaCyc_GHLS_486_MONOMER, MetaCyc_GHLS_533_MONOMER, Bcep18194_A3643, MetaCyc_GHLS_483_MONOMER, Bcep18194_A3647, Bcep18194_C6870, MetaCyc_GHLS_487_MONOMER, MetaCyc_GHLS_6954_MONOMER, Bcep18194_A3521, Bcep18194_B1627, MetaCyc_GHLS_5046_MONOMER, MetaCyc_GHLS_355_MONOMER, Bcep18194_A5886, MetaCyc_GHLS_2773_MONOMER, Bcep18194_A4021, Bcep18194_A4462, MetaCyc_GHLS_6586_MONOMER, MetaCyc_GHLS_862_MONOMER, MetaCyc_GHLS_1318_MONOMER, Bcep18194_A3645, MetaCyc_GHLS_485_MONOMER, Bcep18194_A3642, Bcep18194_A3983, MetaCyc_GHLS_482_MONOMER, MetaCyc_GHLS_825_MONOMER